Organism: Bos taurus

Receptors in cell-cell communication lists:
BSG (Basigin (Fragment)): listed by ConnectomeDB2025; inferred from the human pair; PMID 25957687

Ligand: NXNL1